Pathway: Diterpenoid biosynthesis - Colletotrichum higginsianum
KEGG pathway chig00904
Organism: Colletotrichum higginsianum (Eukaryotes > Fungi > Ascomycetes > Sordariomycetes)
The steps and any description are KEGG's general ones. This genome's genes are matched to them by orthology.
Only part of this genome's gene assignments is listed here.
Class: Metabolism > Metabolism of terpenoids and polyketides

Reactions
- ent-Kaurene => Kaur-16-en-18-ol. ent-Kaurene + [Reduced NADPH---hemoprotein reductase] + Oxygen <=> Kaur-16-en-18-ol + [Oxidized NADPH---hemoprotein reductase] + H2O (R06291, EC 1.14.14.86). Catalysed by ent-kaurene oxidase: CH63R_14245.
- Kaur-16-en-18-ol => Kaur-16-en-18-al. Kaur-16-en-18-ol + [Reduced NADPH---hemoprotein reductase] + Oxygen <=> Kaur-16-en-18-al + [Oxidized NADPH---hemoprotein reductase] + 2 H2O (R06292, EC 1.14.14.86). Catalysed by ent-kaurene oxidase: CH63R_14245.
- Kaur-16-en-18-al => Kaur-16-en-18-oic acid. Kaur-16-en-18-al + [Reduced NADPH---hemoprotein reductase] + Oxygen <=> Kaur-16-en-18-oic acid + [Oxidized NADPH---hemoprotein reductase] + H2O (R06293, EC 1.14.14.86). Catalysed by ent-kaurene oxidase: CH63R_14245.
